Pathway: Glycosaminoglycan degradation - Merops nubicus (carmine bee-eater)
KEGG pathway mnb00531
Organism: Merops nubicus (carmine bee-eater) (Eukaryotes > Animals > Birds > other Telluraves)
The steps and any description are KEGG's general ones. This genome's genes are matched to them by orthology.
Class: Metabolism > Glycan biosynthesis and metabolism

## Keratan sulfate degradation (module M00079, complete in this genome)
1. Keratan sulfate => (Gal)2 (GlcNAc)2 (S)3. Reaction R07805. No gene is listed for this step.
2. (Gal)2 (GlcNAc)2 (S)3 => (Gal)2 (GlcNAc)2 (S)2. G01945 + H2O <=> G01977 + Sulfate (R07806, EC 3.1.6.4). Catalysed by N-acetylgalactosamine-6-sulfatase: GALNS (103776695).
3. (Gal)2 (GlcNAc)2 (S)2 => (Gal)1 (GlcNAc)2 (S)2. G01977 + H2O <=> G13073 + D-Galactose (R07807, EC 3.2.1.23). Catalysed by beta-galactosidase: GLB1 (103768731).
4. (Gal)1 (GlcNAc)2 (S)2 => (Gal)1 (GlcNAc)2 (S)1. G13073 + H2O <=> G13074 + Sulfate (R07808, EC 3.1.6.14). Catalysed by N-acetylglucosamine-6-sulfatase: GNS (103773982).
5. (Gal)1 (GlcNAc)2 (S)1 => (Gal)1 (GlcNAc)1 (S)1. G13074 + H2O <=> G01391 + N-Acetyl-D-glucosamine (R07809, EC 3.2.1.52). Catalysed by hexosaminidase: HEXB (103768484), HEXA (103776427).
Alternative to steps 4-5: (Gal)1 (GlcNAc)2 (S)2 => (Gal)1 (GlcNAc)1 (S)1. G13073 + H2O <=> G01391 + N-Acetyl-D-glucosamine 6-sulfate (R07810, EC 3.2.1.52). Catalysed by hexosaminidase: HEXB, HEXA.

## Dermatan sulfate degradation (module M00076, partly present)
1. Dermatan sulfate => (GalNAc)2 (GlcA)1 (LIdoA)1 (S)3. Reaction R07820. No gene is listed for this step.
2. (GalNAc)2 (GlcA)1 (LIdoA)1 (S)3 => (GalNAc)2 (GlcA)1 (LIdoA)1 (S)2. G13041 + H2O <=> G13042 + Sulfate (R07821, EC 3.1.6.13). Catalysed by iduronate 2-sulfatase: IDS (103781129).
3. (GalNAc)2 (GlcA)1 (LIdoA)1 (S)2 => (GalNAc)2 (GlcA)1 (S)2. G13042 + H2O <=> G12336 + L-Iduronic acid (R07822, EC 3.2.1.76). Catalysed by L-iduronidase: IDUA (103770325).
4. (GalNAc)2 (GlcA)1 (S)2 => (GalNAc)2 (GlcA)1 (S)1. Reaction R07823. No gene is listed for this step.
5. (GalNAc)2 (GlcA)1 (S)1 => DWA-2. G13043 + H2O <=> DWA-2 + N-Acetylgalactosamine (R07824, EC 3.2.1.35). Catalysed by hyaluronoglucosaminidase: SPAM1 (103768343), HYAL1 (103768822), 103778052, HYAL2 (103780262).

## Further reactions
(GlcA)2 (GlcN)1 (GlcNAc)1 (LIdoA)1 (S)4 => (GlcA)2 (GlcN)1 (GlcNAc)1 (LIdoA)1 (S)3. G13034 + H2O <=> G13035 + Sulfate (R07812, EC 3.1.6.13). Catalysed by iduronate 2-sulfatase: IDS.
(GlcA)2 (GlcN)1 (GlcNAc)1 (LIdoA)1 (S)3 => (GlcA)2 (GlcN)1 (GlcNAc)1 (S)3. G13035 + H2O <=> G13036 + L-Iduronic acid (R07813, EC 3.2.1.76). Catalysed by L-iduronidase: IDUA.
(GlcA)2 (GlcN)1 (GlcNAc)1 (S)2 => (GlcA)2 (GlcNAc)2 (S)2. Acetyl-CoA + G13037 <=> CoA + G13038 (R07815, EC 2.3.1.78). Catalysed by heparan-alpha-glucosaminide N-acetyltransferase: HGSNAT (103778195).
(GlcA)1 (GlcNAc)1 (S)1 => (GlcA)1 (GlcNAc)1. G09660 + H2O <=> G02632 + Sulfate (R07819, EC 3.1.6.14). Catalysed by N-acetylglucosamine-6-sulfatase: GNS.
(GalNAc)2 (GlcA)1 (S)2 => DWA-2. G12336 + H2O <=> DWA-2 + N-Acetylgalactosamine 4-sulfate (R07825, EC 3.2.1.35). Catalysed by hyaluronoglucosaminidase: SPAM1, HYAL1, 103778052, HYAL2.
Hyaluronic acid => (GlcA)2 (GlcNAc)2. Hyaluronic acid + H2O <=> Hyaluronic acid + G00526 (R10905, EC 3.2.1.35). Catalysed by hyaluronoglucosaminidase: SPAM1, HYAL1, 103778052, HYAL2.

## Modules complete in this genome
Keratan sulfate degradation (M00079)
